# EIF2AK3
Organism: Homo sapiens
Evidence: text mining, prediction, high-throughput screens or automatic expansion of pathway diagrams; not curated as such by hand
Identifier: Q9NZJ5
Protein name: Eukaryotic translation initiation factor 2-alpha kinase 3

Text-mined or predicted regulation:
1. ATF4 (Cyclic AMP-dependent transcription factor ATF-4) acts on EIF2AK3 [REACH; PMID 32180905]
2. E2F4 (Transcription factor E2F4) regulates transcription of EIF2AK3 [HTRIdb, PAZAR, DoRothEA confidence D; PMID 17531812]
3. FOS (Protein c-Fos) regulates transcription of EIF2AK3 [ENCODE-proximal, PAZAR, DoRothEA confidence D; PMID 20139302]
4. Transcription factors without a cited paper, each regulates transcription of EIF2AK3: CEBPA, CTCF, E2F1, EGR1, ESR1, ETS1, FOXA1, GATA2, GATA3, HNF4A, MITF, SPI1, TFAP2C, VDR, ZNF263 [PAZAR, DoRothEA confidence D]; CEBPZ, MEF2A, MEF2B, MEF2C [ReMap, DoRothEA confidence D]; IRF3 [ENCODE-proximal, ReMap, DoRothEA confidence D]; NFYA, NFYB [ENCODE-proximal, HOCOMOCO, ReMap, DoRothEA confidence C]; PBX3, SP1, SP2 [ENCODE-proximal]
5. Phosphorylation at Thr982 by EIF2AK3 [RLIMS-P; PMID 21543844, 22509299, 24401334]; PTPN1 [REACH; PMID 22509299]; ATF4 [REACH; PMID 32180905]; HSPA5 [REACH; PMID 33573353]